glycerol-3-phosphate to fumarate electron transfer

Organism: Shewanella oneidensis MR-1
Source: SONE211586Cyc 22.5 (computationally predicted pathway/genome database)

Identifier: PWY0-1582
Pathway class: Anaerobic Respiration; Electron Transfer Chains
Evidence: computational

Reactions in order:
1. a menaquinone + sn-glycerol 3-phosphate [in] => a menaquinol + glycerone phosphate [in] (EC 1.1.5.3; RXN-15740)
   enzyme: aerobic glycerol-3-phosphate dehydrogenase GlpD, encoded by glpD (SO_0978)
2. a menaquinol + fumarate [in] => a menaquinone + succinate [in] (EC 1.3.5.4; R601-RXN)
   enzyme: periplasmic fumarate reductase FccA, encoded by fccA (SO_0970); located in periplasm

Genes (2): glpD, fccA
